Organism: Novacetimonas maltaceti. Proteins placed by automatic annotation (unreviewed entries).

Member: glycerol-3-phosphate dehydrogenase [NAD(P)(+)] (EC 1.1.1.94); glycerol-3-phosphate dehydrogenase (NAD(+)) (EC 1.1.1.8). Genes: gpsA (KMAL_17800, A0A2S3W123)
  sn-glycerol 3-phosphate + NAD(+) = dihydroxyacetone phosphate + NADH + H(+) [RHEA:11092]
  sn-glycerol 3-phosphate + NADP(+) = dihydroxyacetone phosphate + NADPH + H(+) [RHEA:11096]

Pathway: glycerophospholipid metabolism (membrane lipid metabolism) in Novacetimonas maltaceti.
